# Arabinogalactan biosynthesis - Mycobacterium - Streptomyces koelreuteriae
KEGG pathway skg00572
Organism: Streptomyces koelreuteriae (Prokaryotes > Bacteria > Actinomycetota > Streptomyces)
Projected from a reference pathway through KEGG orthologs, so not all of it need apply to this organism.
Class: Metabolism > Glycan biosynthesis and metabolism

[Reactions]
- Decaprenol phosphate + UDP-N-acetyl-D-glucosamine => GlcNAc-pyrophosphoryldecaprenol. UDP-N-acetyl-D-glucosamine + Decaprenol phosphate <=> UMP + GlcNAc-pyrophosphoryldecaprenol (R12075, EC 2.7.8.35). Catalysed by UDP-GlcNAc:undecaprenyl-phosphate/decaprenyl-phosphate GlcNAc-1-phosphate transferase: KJK29_10955, KJK29_17165.

[Other genes on the map]
- KJK29_23095: hypothetical protein [K13687; EC 2.4.2.-]
- KJK29_26465: DUF3367 domain-containing protein [K16648; EC 2.4.2.-]
